Organism: Mus musculus (translated from human by orthology)
Evidence: text mining, prediction, high-throughput screens or automatic expansion of pathway diagrams; not curated as such by hand

Text-mined or predicted regulation:
- Transcription factors without a cited paper, each regulates transcription of [this gene product]: Egr1, Hnf4a [PAZAR, DoRothEA confidence D]

Target: Cspg5
Identifier: Q71M36
Protein name: Chondroitin sulfate proteoglycan 5